IMP biosynthesis via de novo pathway in Baia soyae

Class: Purine metabolism. Proteins placed by automatic annotation (unreviewed entries).

Sub-pathway: IMP from 5-formamido-1-(5-phospho-D-ribosyl)imidazole-4-carboxamide
Step 1 of 1: IMP cyclohydrolase (EC 3.5.4.10); phosphoribosylaminoimidazolecarboxamide formyltransferase (EC 2.1.2.3). Genes: purH (EDD57_11214, A0A4R2RXC5)
  IMP + H2O = 5-formamido-1-(5-phospho-D-ribosyl)imidazole-4-carboxamide [RHEA:18445]
  (6R)-10-formyltetrahydrofolate + 5-amino-1-(5-phospho-beta-D-ribosyl)imidazole-4-carboxamide = 5-formamido-1-(5-phospho-D-ribosyl)imidazole-4-carboxamide + (6S)-5,6,7,8-tetrahydrofolate [RHEA:22192]

Sub-pathway: N(1)-(5-phospho-D-ribosyl)glycinamide from 5-phospho-alpha-D-ribose 1-diphosphate
Step 1 of 2: amidophosphoribosyltransferase (EC 2.4.2.14). Genes: purF (EDD57_11211, A0A4R2S1Q2)
  5-phospho-beta-D-ribosylamine + L-glutamate + diphosphate = 5-phospho-alpha-D-ribose 1-diphosphate + L-glutamine + H2O [RHEA:14905]
Step 2 of 2: phosphoribosylamine--glycine ligase (EC 6.3.4.13). Genes: purD (EDD57_11216, A0A4R2RXD1)
  5-phospho-beta-D-ribosylamine + glycine + ATP = N(1)-(5-phospho-beta-D-ribosyl)glycinamide + ADP + phosphate + H(+) [RHEA:17453]

Sub-pathway: N(2)-formyl-N(1)-(5-phospho-D-ribosyl)glycinamide from N(1)-(5-phospho-D-ribosyl)glycinamide (10-formyl THF route)
Step 1 of 1: phosphoribosylglycinamide formyltransferase 1 (EC 2.1.2.2). Genes: purN (EDD57_11213, A0A4R2S123)
  N(1)-(5-phospho-beta-D-ribosyl)glycinamide + (6R)-10-formyltetrahydrofolate = N(2)-formyl-N(1)-(5-phospho-beta-D-ribosyl)glycinamide + (6S)-5,6,7,8-tetrahydrofolate + H(+) [RHEA:15053]

Sub-pathway: 5-amino-1-(5-phospho-D-ribosyl)imidazole from N(2)-formyl-N(1)-(5-phospho-D-ribosyl)glycinamide
Step 1 of 2: phosphoribosylformylglycinamidine synthase (EC 6.3.5.3). Genes: purS (EDD57_1128, A0A4R2S015), purL (EDD57_11210, A0A4V2SY97)
  N(2)-formyl-N(1)-(5-phospho-beta-D-ribosyl)glycinamide + L-glutamine + ATP + H2O = 2-formamido-N(1)-(5-O-phospho-beta-D-ribosyl)acetamidine + L-glutamate + ADP + phosphate + H(+) [RHEA:17129]
Step 1 of 2: phosphoribosylformylglycinamidine synthase (EC 6.3.5.3); glutaminase (EC 3.5.1.2). Genes: purQ (EDD57_1129, A0A4R2SDH5)
  N(2)-formyl-N(1)-(5-phospho-beta-D-ribosyl)glycinamide + L-glutamine + ATP + H2O = 2-formamido-N(1)-(5-O-phospho-beta-D-ribosyl)acetamidine + L-glutamate + ADP + phosphate + H(+) [RHEA:17129]
  L-glutamine + H2O = L-glutamate + NH4(+) [RHEA:15889]
Step 2 of 2: phosphoribosylformylglycinamidine cyclo-ligase (EC 6.3.3.1). Genes: purM (EDD57_11212, A0A4R2RZU8)
  2-formamido-N(1)-(5-O-phospho-beta-D-ribosyl)acetamidine + ATP = 5-amino-1-(5-phospho-beta-D-ribosyl)imidazole + ADP + phosphate + H(+) [RHEA:23032]

Sub-pathway: 5-amino-1-(5-phospho-D-ribosyl)imidazole-4-carboxylate from 5-amino-1-(5-phospho-D-ribosyl)imidazole (N5-CAIR route)
Step 1 of 2: 5-(carboxyamino)imidazole ribonucleotide synthase (EC 6.3.4.18). Genes: purK (EDD57_11642, A0A4R2S850), purK (EDD57_1125, A0A4R2S9N3)
  5-amino-1-(5-phospho-beta-D-ribosyl)imidazole + hydrogencarbonate + ATP = 5-carboxyamino-1-(5-phospho-D-ribosyl)imidazole + ADP + phosphate + 2 H(+) [RHEA:19317]
Step 2 of 2: 5-(carboxyamino)imidazole ribonucleotide mutase (EC 5.4.99.18). Genes: purE (EDD57_1124, A0A4R2RXB8)
  5-carboxyamino-1-(5-phospho-D-ribosyl)imidazole + H(+) = 5-amino-1-(5-phospho-D-ribosyl)imidazole-4-carboxylate [RHEA:13193]

Sub-pathway: 5-amino-1-(5-phospho-D-ribosyl)imidazole-4-carboxamide from 5-amino-1-(5-phospho-D-ribosyl)imidazole-4-carboxylate
Step 1 of 2: phosphoribosylaminoimidazolesuccinocarboxamide synthase (EC 6.3.2.6). Genes: purC (EDD57_1127, A0A4R2RZP5)
  5-amino-1-(5-phospho-D-ribosyl)imidazole-4-carboxylate + L-aspartate + ATP = (2S)-2-[5-amino-1-(5-phospho-beta-D-ribosyl)imidazole-4-carboxamido]succinate + ADP + phosphate + 2 H(+) [RHEA:22628]
Step 2 of 2: adenylosuccinate lyase (EC 4.3.2.2). Genes: EDD57_1126 (A0A4R2RXC3)
  N(6)-(1,2-dicarboxyethyl)-AMP = fumarate + AMP [RHEA:16853]
  (2S)-2-[5-amino-1-(5-phospho-beta-D-ribosyl)imidazole-4-carboxamido]succinate = 5-amino-1-(5-phospho-beta-D-ribosyl)imidazole-4-carboxamide + fumarate [RHEA:23920]
